Taste transduction - Neogale vison (American mink)
KEGG pathway nvs04742
Organism: Neogale vison (American mink) (Eukaryotes > Animals > Mammals > Carnivora)
The steps and any description are KEGG's general ones. This genome's genes are matched to them by orthology.
Class: Organismal Systems > Sensory system

Interactions and regulation (reference wiring, genes placed by orthology):
- Saccharin sodium anhydrous/Acesulfame potassium (NF)/Cyclamate activates the complex of TAS1R3 + TAS1R2.
- The complex of TAS1R3 + TAS1R2 activates GNAT3/GNB3/GNG13.
- GNAT3/GNB3/GNG13 activates PLCB3/PLCB1/PLCB4 and PDE1B/PDE1A/PDE1C.
- PLCB3/PLCB1/PLCB4 activates D-myo-Inositol 1,4,5-trisphosphate.
- D-myo-Inositol 1,4,5-trisphosphate activates ITPR3.
- Sucrose/D-Fructose/D-Glucose activates the complex of TAS1R3 + TAS1R2.
- D-Phenylalanine/D-Alanine/D-Serine activates the complex of TAS1R3 + TAS1R2.
- ADCY4/ADCY6/ADCY8 activates 3',5'-Cyclic AMP.
- 3',5'-Cyclic AMP activates PRKACB/PRKACA.
- TAS1R2 binds TAS1R3.
- Calcium cation activates TRPM5.
- SCN3A/SCN9A/122902548 [SCN2A] activates CALHM1.
- GMP activates GRM1/GRM4 and TAS1R3.
- TAS1R3 activates GNAT3/GNB3/GNG13.
- IMP activates GRM1/GRM4 and TAS1R3.
- L-Glutamate activates GRM1/GRM4 and TAS1R3.
- Acetylcholine activates CHRM3.
- CHRM3 indirectly activates CALHM1.
- ATP activates P2RX2, P2RX3, P2RY1 and P2RY4.
- Hydrochloric acid activates PKD2L1.
- Citrate activates PKD2L1.
- (S)-Malate activates PKD2L1.
- 4-Aminobutanoate activates GABBR1/GABBR2 and GABRA2 group (GABRA2, GABRA4, GABRA1, GABRA5, GABRA3, GABRA6).
- Serotonin activates HTR1D group (HTR1D, HTR1A, HTR1E, HTR1B, HTR1F).
- Serotonin activates HTR3D group (HTR3D, HTR3B, HTR3A, 122908746 [HTR3], 122908747 [HTR3]) by binding.

Genes:
- ENTPD2 (122917010): ectonucleoside triphosphate diphosphohydrolase 2 [K01509; EC 3.6.1.-]
- CHRM3 (122900636): muscarinic acetylcholine receptor M3 isoform X1 [K04131]
- HTR1D (122898611): 5-hydroxytryptamine receptor 1 [K04153]
- HTR1A (122901207): 5-hydroxytryptamine receptor 1 [K04153]
- HTR1E (122904834): 5-hydroxytryptamine receptor 1 [K04153]
- HTR1B (122905254): 5-hydroxytryptamine receptor 1 [K04153]
- HTR1F (122910370): 5-hydroxytryptamine receptor 1 [K04153]
- P2RY1 (122908617): P2Y purinoceptor 1 [K04270]
- P2RY4 (122897011): P2Y purinoceptor 4 [K04271]
- CACNA1A (122909666): voltage-dependent P/Q-type calcium channel subunit alpha-1A [K04344]
- PRKACB (122900129): cAMP-dependent protein kinase catalytic subunit beta isoform X1 [K04345; EC 2.7.11.11]
- PRKACA (122909651): cAMP-dependent protein kinase catalytic subunit alpha [K04345; EC 2.7.11.11]
- GNG13 (122895413): guanine nucleotide-binding protein G(I)/G(S)/G(O) subunit gamma-13 [K04547]
- GRM1 (122905689): metabotropic glutamate receptor 1 isoform X1 [K04603]
- GRM4 (122910473): metabotropic glutamate receptor 4 [K04607]
- GABBR1 (122915043): gamma-aminobutyric acid type B receptor subunit 1 isoform X1 [K04615]
- GABBR2 (122917419): gamma-aminobutyric acid type B receptor subunit 2 [K04615]
- TAS1R2 (122898591): taste receptor type 1 member 2 [K04625]
- TAS1R3 (122899329): taste receptor type 1 member 3 [K04626]
- 122908746: 5-hydroxytryptamine receptor 3 [K04819]
- 122908747: 5-hydroxytryptamine receptor 3 [K04819]
- HTR3D (122908748): 5-hydroxytryptamine receptor 3 [K04819]
- HTR3B (122912296): 5-hydroxytryptamine receptor 3 [K04819]
- HTR3A (122913974): 5-hydroxytryptamine receptor 3 [K04819]
- SCNN1A (122892474): amiloride-sensitive sodium channel subunit alpha [K04824]
- SCNN1B (122895572): amiloride-sensitive sodium channel subunit beta [K04825]
- SCNN1G (122895978): amiloride-sensitive sodium channel subunit gamma [K04827]
- ASIC2 (122906453): acid-sensing ion channel 2 [K04828]
- 122902548: voltage-gated sodium channel type II alpha [K04834]
- SCN3A (122902547): voltage-gated sodium channel type III alpha [K04836]
- SCN9A (122902554): voltage-gated sodium channel type IX alpha [K04841]
- CACNA1C (122892214): voltage-dependent L-type calcium channel subunit alpha-1C [K04850]
- KCNK5 (122907629): potassium channel subfamily K member 5 [K04916]
- HCN4 (122893093): hyperpolarization activated cyclic nucleotide-gated potassium channel 4 [K04957]
- ITPR3 (122910530): inositol 1,4,5-trisphosphate receptor type 3 isoform X1 [K04960]
- TRPM5 (122913251): transient receptor potential cation channel subfamily M member 5 [K04980]
- PKD2L1 (122898992): polycystic kidney disease 2-like 1 protein [K04990]
- GABRA2 (122889380): gamma-aminobutyric acid receptor subunit alpha-2 isoform X1 [K05175]
- GABRA4 (122889496): gamma-aminobutyric acid receptor subunit alpha-4 [K05175]
- GABRA1 (122893240): gamma-aminobutyric acid receptor subunit alpha-1 [K05175]
- GABRA5 (122893724): gamma-aminobutyric acid receptor subunit alpha-5 isoform X1 [K05175]
- GABRA3 (122897152): gamma-aminobutyric acid receptor subunit alpha-3 [K05175]
- GABRA6 (122901965): gamma-aminobutyric acid receptor subunit alpha-6 [K05175]
- P2RX2 (122901990): P2X purinoceptor 2 isoform X1 [K05216]
- P2RX3 (122914477): P2X purinoceptor 3 [K05217]
- PLCB3 (122913059): 1-phosphatidylinositol 4,5-bisphosphate phosphodiesterase beta-3 [K05858; EC 3.1.4.11]
- PLCB1 (122916255): 1-phosphatidylinositol 4,5-bisphosphate phosphodiesterase beta-1 isoform X1 [K05858; EC 3.1.4.11]
- PLCB4 (122916256): 1-phosphatidylinositol 4,5-bisphosphate phosphodiesterase beta-4 isoform X1 [K05858; EC 3.1.4.11]
- GNB3 (122892610): guanine nucleotide-binding protein G(I)/G(S)/G(T) subunit beta-3 [K07825]
- ADCY4 (122893638): adenylate cyclase type 4 [K08044; EC 4.6.1.1]
- ADCY6 (122892410): adenylate cyclase type 6 [K08046; EC 4.6.1.1]
- ADCY8 (122904294): adenylate cyclase type 8 [K08048; EC 4.6.1.1]
- TAS2R8 (122890904): LOW QUALITY PROTEIN: taste receptor type 2 member 8 [K08474]
- TAS2R9 (122890905): taste receptor type 2 member 9 [K08474]
- 122890906: LOW QUALITY PROTEIN: taste receptor type 2 member 43-like [K08474]
- 122892458: LOW QUALITY PROTEIN: taste receptor type 2 member 8-like [K08474]
- 122904153: LOW QUALITY PROTEIN: taste receptor type 2 member 39-like [K08474]
- PDE1B (122891453): calcium/calmodulin-dependent 3',5'-cyclic nucleotide phosphodiesterase 1B isoform X1 [K13755; EC 3.1.4.17]
- PDE1A (122902655): calcium/calmodulin-dependent 3',5'-cyclic nucleotide phosphodiesterase 1A isoform X1 [K13755; EC 3.1.4.17]
- PDE1C (122904963): calcium/calmodulin-dependent 3',5'-cyclic nucleotide phosphodiesterase 1C isoform X1 [K13755; EC 3.1.4.17]
- GNAT3 (122904759): guanine nucleotide-binding protein G(t) subunit alpha 3 [K19729]
- CALHM1 (122899289): calcium homeostasis modulator protein 1 [K19738]
